A KEGG organism pathway
Organism: Phycodurus eques (leafy seadragon) (Eukaryotes > Animals > Fishes > other Teleostei)
Derived from the reference map by orthology, which does not show that the pathway is active here.

Interactions and regulation (reference wiring, genes placed by orthology)
- tlr18 activates rac1a/133414370 [RAC1] and the complex of myd88 + tollip.
- rac1a/133414370 [RAC1] activates pik3cd group (pik3cd, pik3cb, pik3r2, pik3r1, zgc:158659, 133405962 [PIK3CA_B_D], 133411165 [PIK3CA_B_D], 133400156 [PIK3R1_2_3], 133406435 [PIK3R1_2_3], 133411281 [PIK3R1_2_3]).
- pik3cd group indirectly activates akt3b group (akt3b, akt2, akt3a, akt1).
- akt3b group indirectly activates nfkb1/rela.
- nfkb1/rela induces expression of tnfa, il1b, 133395794 [IL6], il12a/il12b2/il12ba and cxcl8a.
- 133396940 [TLR6]/133396941 [TLR6] binds tlr18.
- myd88 activates fadd and the complex of irak1 + irak4.
- fadd activates casp10/casp8.
- The complex of irak1 + irak4 activates traf6.
- traf6 activates map3k7 and irf5.
- map3k7 activates ikbkb, map2k6 and map2k4b/map2k7/133414890 [MAP2K4] by phosphorylation.
- ikbkb phosphorylates nfkbiab/nfkbiaa.
- nfkbiab/nfkbiaa inhibits nfkb1/rela.
- map2k4b/map2k7/133414890 [MAP2K4] phosphorylates mapk9 group (mapk9, mapk8a, mapk10, mapk8b).
- mapk9 group phosphorylates fosaa group (fosaa, fosab, jun, june, 133417284 [FOS], 133411290 [JUN]).
- fosaa group induces expression of tnfa, il1b, 133395794 [IL6], il12a/il12b2/il12ba and cxcl8a.
- map2k6 phosphorylates mapk11 group (mapk11, mapk13, mapk12a, mapk14a, mapk14b, 133397038 [P38], zgc:171775).
- mapk11 group activates fosaa group.
- irf5 induces expression of tnfa, il1b, 133395794 [IL6], il12a/il12b2/il12ba, cxcl8a and ifnphi1.
- myd88 activates traf6.
- tab1 binds tab2 and map3k7.
- The complex of ikbkb + 133410156 [IKBKA]/133417719 [IKBKA] + ikbkg activates nfkb1.
- tlr5a/133417226 [TLR5] activates myd88.
- ripk1l inhibits traf6.
- map3k8 inhibits nfkb1.
- map3k8 phosphorylates map2k1/map2k2a.
- map2k1/map2k2a phosphorylates mapk1/mapk3.
- mapk1/mapk3 activates fosaa group.
- tlr3 activates ticam1.
- ticam1 activates traf3 and the complex of traf6 + ripk1l.
- The complex of traf6 + ripk1l activates map3k7.
- traf3 activates the complex of tbk1 + ikbke.
- The complex of tbk1 + ikbke activates irf7 and irf3 by phosphorylation.
- irf7 induces expression of ifnphi1.
- irf3 induces expression of cd40/133401424 [TNFRSF5], 133405601 [CD86] and 133409486 [CXCL9].
- tlr7/133410386 [TLR8] binds myd88.
- myd88 activates irak1.
- irak4 binds traf6.
- irak4 activates irak1 by phosphorylation.
- irak1 activates irf7 by phosphorylation.
- traf6 activates irf7 by phosphorylation.
- 133410156 [IKBKA]/133417719 [IKBKA] phosphorylates irf7.
- jak1 activates the complex of stat2 + stat1a.
- tyk2 activates the complex of stat2 + stat1a.
- stat1a induces expression of 133409486 [CXCL9].

Genes
- zgc:158659 (133397873): phosphatidylinositol 4,5-bisphosphate 3-kinase catalytic subunit alpha isoform isoform X1 [K00922; EC 2.7.1.153]
- pik3cd (133404795): phosphatidylinositol 4,5-bisphosphate 3-kinase catalytic subunit delta isoform isoform X1 [K00922; EC 2.7.1.153]
- pik3cb (133404801): phosphatidylinositol 4,5-bisphosphate 3-kinase catalytic subunit beta isoform isoform X1 [K00922; EC 2.7.1.153]
- 133405962: phosphatidylinositol 4,5-bisphosphate 3-kinase catalytic subunit alpha isoform-like isoform X1 [K00922; EC 2.7.1.153]
- 133411165: phosphatidylinositol 4,5-bisphosphate 3-kinase catalytic subunit alpha isoform isoform X1 [K00922; EC 2.7.1.153]
- ctsk (133401554): cathepsin K [K01371; EC 3.4.22.38]
- fadd (133416408): FAS-associated death domain protein [K02373]
- nfkb1 (133408020): nuclear factor NF-kappa-B p105 subunit isoform X1 [K02580]
- 133400156: phosphatidylinositol 3-kinase regulatory subunit alpha-like [K02649]
- 133406435: phosphatidylinositol 3-kinase regulatory subunit gamma-like isoform X1 [K02649]
- 133411281: phosphatidylinositol 3-kinase regulatory subunit gamma-like isoform X1 [K02649]
- pik3r2 (133411283): phosphatidylinositol 3-kinase regulatory subunit beta isoform X1 [K02649]
- pik3r1 (133413324): phosphatidylinositol 3-kinase regulatory subunit alpha isoform X1 [K02649]
- ripk1l (133411178): receptor-interacting serine/threonine-protein kinase 1 [K02861; EC 2.7.11.1]
- tnfa (133395629): tumor necrosis factor a (TNF superfamily, member 2) [K03156]
- 133401424: tumor necrosis factor receptor superfamily member 5 [K03160]
- cd40 (133413464): tumor necrosis factor receptor superfamily member 5 [K03160]
- traf3 (133413268): TNF receptor-associated factor 3 [K03174]
- traf6 (133399116): TNF receptor-associated factor 6 isoform X1 [K03175; EC 2.3.2.27]
- map2k1 (133402354): dual specificity mitogen-activated protein kinase kinase 1 [K04368; EC 2.7.12.2]
- map2k2a (133406476): dual specificity mitogen-activated protein kinase kinase 2a [K04369; EC 2.7.12.2]
- mapk1 (133400250): mitogen-activated protein kinase 1 [K04371; EC 2.7.11.24]
- mapk3 (133414520): mitogen-activated protein kinase 3 [K04371; EC 2.7.11.24]
- fosaa (133412738): protein c-Fos [K04379]
- fosab (133417283): v-fos FBJ murine osteosarcoma viral oncogene homolog Ab [K04379]
- 133417284: protein c-Fos-like [K04379]
- 133414370: ras-related C3 botulinum toxin substrate 1-like [K04392]
- rac1a (133417648): ras-related C3 botulinum toxin substrate 1 [K04392]
- casp10 (133410341): caspase-8 isoform X1 [K04398; EC 3.4.22.61]
- casp8 (133411301): caspase-8 isoform X1 [K04398; EC 3.4.22.61]
- tab1 (133403519): TGF-beta-activated kinase 1 and MAP3K7-binding protein 1 isoform X1 [K04403]
- tab2 (133416740): TGF-beta-activated kinase 1 and MAP3K7-binding protein 2 isoform X1 [K04404]
- map3k8 (133396444): mitogen-activated protein kinase kinase kinase 8 isoform X1 [K04415; EC 2.7.11.25]
- map3k7 (133416795): mitogen-activated protein kinase kinase kinase 7 isoform X1 [K04427; EC 2.7.11.25]
- 133414890: dual specificity mitogen-activated protein kinase kinase 4-like isoform X1 [K04430; EC 2.7.12.2]
- map2k4b (133417708): dual specificity mitogen-activated protein kinase kinase 4b isoform X1 [K04430; EC 2.7.12.2]
- map2k7 (133403602): dual specificity mitogen-activated protein kinase kinase 7 isoform X1 [K04431; EC 2.7.12.2]
- map2k6 (133414425): dual specificity mitogen-activated protein kinase kinase 6 [K04433; EC 2.7.12.2]
- mapk9 (133407378): mitogen-activated protein kinase 9 [K04440; EC 2.7.11.24]
- mapk8a (133409637): LOW QUALITY PROTEIN: mitogen-activated protein kinase 8 [K04440; EC 2.7.11.24]
- mapk10 (133413369): mitogen-activated protein kinase 10 isoform X1 [K04440; EC 2.7.11.24]
- mapk8b (133417593): mitogen-activated protein kinase 8 isoform X1 [K04440; EC 2.7.11.24]
- mapk11 (133397036): mitogen-activated protein kinase 11 [K04441; EC 2.7.11.24]
- 133397038: mitogen-activated protein kinase 12-like [K04441; EC 2.7.11.24]
- mapk13 (133399854): mitogen-activated protein kinase 13 isoform X1 [K04441; EC 2.7.11.24]
- mapk12a (133402715): mitogen-activated protein kinase 12 isoform X1 [K04441; EC 2.7.11.24]
- zgc:171775 (133404768): STKc_p38 domain-containing protein [K04441; EC 2.7.11.24]
- mapk14a (133407143): mitogen-activated protein kinase 14A isoform X1 [K04441; EC 2.7.11.24]
- mapk14b (133408660): LOW QUALITY PROTEIN: mitogen-activated protein kinase 14B [K04441; EC 2.7.11.24]
- jun (133406080): transcription factor AP-1 [K04448]
- 133411290: transcription factor Jun-like [K04448]
- june (133413725): junE proto-oncogene, AP-1 transcription factor subunit [K04448]
- akt3b (133404039): RAC-gamma serine/threonine-protein kinase [K04456; EC 2.7.11.1]
- akt2 (133404960): RAC-beta serine/threonine-protein kinase isoform X1 [K04456; EC 2.7.11.1]
- akt3a (133409516): RAC-gamma serine/threonine-protein kinase isoform X1 [K04456; EC 2.7.11.1]
- akt1 (133412376): RAC-alpha serine/threonine-protein kinase [K04456; EC 2.7.11.1]
- 133410156: inhibitor of nuclear factor kappa-B kinase subunit alpha-like isoform X1 [K04467; EC 2.7.11.10]
- 133417719: inhibitor of nuclear factor kappa-B kinase subunit alpha-like [K04467; EC 2.7.11.10]
- il1b (133400081): interleukin-1 beta [K04519]
- myd88 (133396375): myeloid differentiation primary response protein MyD88 [K04729]
- irak1 (133411351): interleukin-1 receptor-associated kinase 1 isoform X1 [K04730; EC 2.7.11.1]
- irak4 (133403261): interleukin-1 receptor-associated kinase 4 isoform X1 [K04733; EC 2.7.11.1]
- nfkbiab (133412965): nuclear factor of kappa light polypeptide gene enhancer in B-cells inhibitor, alpha b [K04734]
- nfkbiaa (133416953): nuclear factor of kappa light polypeptide gene enhancer in B-cells inhibitor, alpha a [K04734]
- rela (133397822): LOW QUALITY PROTEIN: transcription factor p65 [K04735]
- bpifcl (133399647): lipopolysaccharide-binding protein [K05399]
- tlr3 (133403759): toll-like receptor 3 [K05401]
- tollip (133418265): toll-interacting protein [K05402]
- tlr7 (133410385): toll-like receptor 7 [K05404]
- 133395794: interleukin 6 [K05405]
- il12a (133405317): interleukin-12 subunit alpha [K05406]
- tbk1 (133397054): serine/threonine-protein kinase TBK1 isoform X1 [K05410; EC 2.7.11.10]
- irf3 (133395243): interferon regulatory factor 3 [K05411]
- 133405601: CD86 antigen [K05413]
- ifnphi1 (133414847): interferon phi 1 [K05414]
- 133409486: C-X-C motif chemokine 9 [K05416]
- il12b2 (133400601): interleukin-12 subunit beta [K05425]
- il12ba (133407780): interleukin 12Ba isoform X1 [K05425]
- ticam1 (133412157): toll-like receptor adapter molecule 1 [K05842]
- ikbkb (133399974): inhibitor of nuclear factor kappa-B kinase subunit beta [K07209; EC 2.7.11.10]
- ikbkg (133408750): NF-kappa-B essential modulator isoform X1 [K07210]
- ikbke (133408803): inhibitor of nuclear factor kappa-B kinase subunit epsilon isoform X1 [K07211; EC 2.7.11.10]
- irf5 (133397338): interferon regulatory factor 5 [K09446]
- irf7 (133403092): interferon regulatory factor 7 isoform X1 [K09447]
- cxcl8a (133403796): interleukin-8 isoform X1 [K10030]
- tlr18 (133401555): LOW QUALITY PROTEIN: toll-like receptor 18 [K10159]
- 133417226: toll-like receptor 5 [K10168]
- tlr5a (133417338): toll-like receptor 5 [K10168]
- 133396940: toll-like receptor 1 [K10169]
- 133396941: toll-like receptor 1 [K10169]
- 133410386: toll-like receptor 8 [K10170]
- jak1 (133406130): tyrosine-protein kinase JAK1 [K11217; EC 2.7.10.2]
- tyk2 (133414934): non-receptor tyrosine-protein kinase TYK2 [K11219; EC 2.7.10.2]
- stat1a (133402577): signal transducer and activator of transcription 1a [K11220]
- stat2 (133409336): signal transducer and activator of transcription 2 isoform X1 [K11221]

Name of this pathway: Toll-like receptor signaling pathway - Phycodurus eques (leafy seadragon)
KEGG pathway pee04620
Class: Organismal Systems > Immune system

Specific families of pattern recognition receptors are responsible for detecting microbial pathogens and generating innate immune responses. Toll-like receptors (TLRs) are membrane-bound receptors identified as homologs of Toll in Drosophila. Mammalian TLRs are expressed on innate immune cells, such as macrophages and dendritic cells, and respond to the membrane components of Gram-positive or Gram-negative bacteria. Pathogen recognition by TLRs provokes rapid activation of innate immunity by inducing production of proinflammatory cytokines and upregulation of costimulatory molecules. TLR signaling pathways are separated into two groups: a MyD88-dependent pathway that leads to the production of proinflammatory cytokines with quick activation of NF-{kappa}B and MAPK, and a MyD88-independent pathway associated with the induction of IFN-beta and IFN-inducible genes, and maturation of dendritic cells with slow activation of NF-{kappa}B and MAPK.
